One subsystem of Path2Models BMID000000140898, a genome-scale metabolic model of Anabaena variabilis (strain ATCC 29413 / PCC 7937): 4 reactions and 6 genes.
The model assigns no subsystems; reactions are grouped by the KEGG pathway of their KEGG reaction, so a group may be only a fragment of its pathway. Arrows are two-way because the pipeline did not curate directions.

1. Phenylacetaldehyde:NAD+ oxidoreductase, EC 1.2.1.39, 1.2.1.5
   H2O + phenylacetaldehyde + NAD(+) <=> 2 H(+) + NADH(2-) + phenylacetate  (intracellular)
   Genes: Ava_3615

2. 2-phenylacetamide amidohydrolase, EC 3.5.1.4
   H(+) + H2O + 2-phenylacetamide <=> H(+) + NH4(+) + phenylacetate  (intracellular)
   Genes: Ava_4525

3. R05551, EC 3.5.1.4, 3.5.1.49
   H2O + acrylamide <=> acrylate + NH4(+)  (intracellular)
   Genes: Ava_4525 or MetaCyc_GCY3_761_MONOMER or MetaCyc_GCY3_3720_MONOMER or MetaCyc_GCY3_4585_MONOMER

4. 4-Maleylacetoacetate cis-trans-isomerase, EC 5.2.1.2
   4-maleylacetoacetate <=> 4-fumarylacetoacetate(2-)  (intracellular)
   Genes: MetaCyc_GCY3_292_MONOMER

Subsystem: Styrene degradation